TRNA-queuosine biosynthesis in Pseudoramibacter alactolyticus ATCC 23263

Class: tRNA modification. Proteins placed by automatic annotation (unreviewed entries).

Member: tRNA-guanosine(34) preQ1 transglycosylase (EC 2.4.2.29). Genes: tgt (HMP0721_0234, E6ME01)
  7-aminomethyl-7-carbaguanine + guanosine(34) in tRNA = 7-aminomethyl-7-carbaguanosine(34) in tRNA + guanine [RHEA:24104]
Member: S-adenosylmethionine:tRNA ribosyltransferase-isomerase (EC 2.4.99.17). Genes: queA (HMP0721_0233, E6ME00)
  7-aminomethyl-7-carbaguanosine(34) in tRNA + S-adenosyl-L-methionine = epoxyqueuosine(34) in tRNA + adenine + L-methionine + 2 H(+) [RHEA:32155]
